Organism: Campylobacter corcagiensis. Proteins placed by automatic annotation (unreviewed entries).

Other members. Genes: efp (IMC76_01800, A0A7M1LG56)

Pathway: polypeptide chain elongation (protein biosynthesis) in Campylobacter corcagiensis.
